RNA polymerase - Spongiibacter sp. IMCC21906
KEGG pathway spoi03020
Organism: Spongiibacter sp. IMCC21906 (Prokaryotes > Bacteria > other Gammaproteobacteria > Spongiibacter)
Projected from a reference pathway through KEGG orthologs, so not all of it need apply to this organism.
Class: Genetic Information Processing > Transcription

Genes
* IMCC21906_00909: DNA-directed RNA polymerase, beta subunit [K03043; EC 2.7.7.6]
* IMCC21906_00910: DNA-directed RNA polymerase, beta' subunit, predominant form [K03046; EC 2.7.7.6]
* IMCC21906_00940: DNA-directed RNA polymerase, alpha subunit [K03040; EC 2.7.7.6]
* IMCC21906_00299: DNA-directed RNA polymerase subunit omega [K03060; EC 2.7.7.6]
